L-asparagine biosynthesis in Nipponia nippon

Class: Amino-acid biosynthesis. Proteins placed by automatic annotation (unreviewed entries).

Sub-pathway: L-asparagine from L-aspartate (L-Gln route)
Step 1 of 1: asparagine synthase (glutamine-hydrolyzing) (EC 6.3.5.4). Genes: Y956_06667 (A0A091V2T4)
  L-aspartate + L-glutamine + ATP + H2O = L-asparagine + L-glutamate + AMP + diphosphate + H(+) [RHEA:12228]
